Organism: Paenimyroides viscosum. Proteins placed by automatic annotation (unreviewed entries).

Member: tRNA-guanosine(34) preQ1 transglycosylase (EC 2.4.2.29). Genes: tgt (EG242_00835, A0A3P1B7V2)
  7-aminomethyl-7-carbaguanine + guanosine(34) in tRNA = 7-aminomethyl-7-carbaguanosine(34) in tRNA + guanine [RHEA:24104]
Member: S-adenosylmethionine:tRNA ribosyltransferase-isomerase (EC 2.4.99.17). Genes: queA (EG242_07510, A0A3P1B1K5)
  7-aminomethyl-7-carbaguanosine(34) in tRNA + S-adenosyl-L-methionine = epoxyqueuosine(34) in tRNA + adenine + L-methionine + 2 H(+) [RHEA:32155]
Member: epoxyqueuosine reductase (EC 1.17.99.6). Genes: queG (EG242_11420, A0A3P1ATV7)
  epoxyqueuosine(34) in tRNA + AH2 = queuosine(34) in tRNA + A + H2O [RHEA:32159]

Pathway: tRNA-queuosine biosynthesis (trna modification) in Paenimyroides viscosum.
